Organism: Collimonas fungivorans Ter331. Proteins placed by automatic annotation (unreviewed entries).

Sub-pathway: L-kynurenine from L-tryptophan
Step 1 of 2: tryptophan 2,3-dioxygenase (EC 1.13.11.11). Genes: kynA (CFU_3323, G0AAD3)
  L-tryptophan + O2 = N-formyl-L-kynurenine [RHEA:24536]
Step 2 of 2: arylformamidase (EC 3.5.1.9). Genes: kynB (CFU_3321, G0AAD1)
  N-formyl-L-kynurenine + H2O = L-kynurenine + formate + H(+) [RHEA:13009]

Pathway: L-tryptophan degradation via kynurenine pathway (amino-acid degradation) in Collimonas fungivorans Ter331.
